L-cysteine biosynthesis in Flavobacterium sediminis

Class: Amino-acid biosynthesis. Proteins placed by automatic annotation (unreviewed entries).

Other members. Genes: DI487_04615 (A0A2U8QSS1)
